Organism: Lonicera japonica
Source: MapMan bin assignment (PLAZA 5.0)

Genes assigned to this bin (1):
- Lj4A773T44

MapMan bin: Photosynthesis > photophosphorylation > photosystem I > LHC-I complex > component LHCa5
Identifier: 1.1.4.1.5
Parent bin: Photosynthesis > photophosphorylation > photosystem I > LHC-I complex
